Organism: Homo sapiens

Predicted complexes listed under this subunit:
- HSD11B1, [this subunit] [hu.MAP3]

Subunit: SURF1